Organism: Rattus norvegicus (translated from human by orthology)
Evidence: text mining, prediction, high-throughput screens or automatic expansion of pathway diagrams; not curated as such by hand

Text-mined or predicted regulation:
Transcription factors without a cited paper, each regulates transcription of [this gene product]: A0A8I5ZMQ8, A6IHU9, Egr1, Esr1, Fos, Foxa1, Gata2, Gata3, Spi1, Tfap2c, Tp53, Zfp263 [PAZAR, DoRothEA confidence D]; Brf2, E2f5, Gata1, Lyl1, Myod1, Pou4f2, Znf24 [ReMap, DoRothEA confidence D]; Foxp1 [JASPAR, PAZAR, DoRothEA confidence C]; Mitf [PAZAR, ReMap, DoRothEA confidence B]; Smad1 [ARACNe-GTEx, ReMap, DoRothEA confidence C]; Tal1 [ARACNe-GTEx, PAZAR, ReMap, DoRothEA confidence B]

Target: Stk32b
Identifier: A0A0G2JWX7